Hexose metabolism in Mus spicilegus

Class: Carbohydrate metabolism. Proteins placed by automatic annotation (unreviewed entries).

Member: aldose 1-epimerase (EC 5.1.3.3). Genes: ENSMSIG00000007606.1 (A0A8C6GM22)
  alpha-D-glucose = beta-D-glucose [RHEA:10264]
  alpha-D-galactose = beta-D-galactose [RHEA:28675]
Member: hexokinase (EC 2.7.1.1); glucokinase (EC 2.7.1.2). Genes: ENSMSIG00000030482.1 (A0A8C6IFM4), ENSMSIG00000030475.1 (A0A8C6IIY9)
  D-glucose + ATP = D-glucose 6-phosphate + ADP + H(+) [RHEA:17825]
  a D-hexose + ATP = a D-hexose 6-phosphate + ADP + H(+) [RHEA:22740]
Member: hexokinase (EC 2.7.1.1); glucokinase (EC 2.7.1.2). Genes: ENSMSIG00000008679.1 (A0A8C6GQA2), ENSMSIG00000021677.1 (A0A8C6HTL8), ENSMSIG00000030482.1 (A0A8C6IHM9)
  D-glucose + ATP = D-glucose 6-phosphate + ADP + H(+) [RHEA:17825]
  a D-hexose + ATP = a D-hexose 6-phosphate + ADP + H(+) [RHEA:22740]
  D-fructose + ATP = D-fructose 6-phosphate + ADP + H(+) [RHEA:16125]
Member: hexokinase (EC 2.7.1.1); glucokinase (EC 2.7.1.2). Genes: ENSMSIG00000019231.1 (A0A8C6HK66)
  D-glucose + ATP = D-glucose 6-phosphate + ADP + H(+) [RHEA:17825]
  a D-hexose + ATP = a D-hexose 6-phosphate + ADP + H(+) [RHEA:22740]
  D-fructose + ATP = D-fructose 6-phosphate + ADP + H(+) [RHEA:16125]
  D-mannose + ATP = D-mannose 6-phosphate + ADP + H(+) [RHEA:11028]
